Non-phosphorylated Entner-Doudoroff pathway in Providencia stuartii MRSN 2154

Genome GCF_000259175.1 (Gammaproteobacteria); 5 of 11 orthologous groups present.

- Gdh, Glucose 1-dehydrogenase (COG1063; EC 1.1.1.47): S70_RS10620 (WP_014657209.1, 341 aa), S70_RS13030 (WP_014657470.1, 370 aa), S70_RS17225 (WP_014657988.1, 345 aa)
  (1) D-glucose + NADP(+) = D-glucono-1,5-lactone + NADPH + H(+). (2) D-glucose + NAD(+) = D-glucono-1,5-lactone + NADH + H(+)
- Gld, Glucose 1-dehydrogenase (COG2303; EC 1.1.5.9): S70_RS05140 (WP_004922664.1, 535 aa), S70_RS18095 (WP_004918727.1, 555 aa)
  a quinone + D-glucose = D-glucono-1,5-lactone + a quinol
- GntK, Gluconate kinase (COG3265; EC 2.7.1.12): S70_RS08110 (WP_004925965.1, 180 aa)
  D-gluconate + ATP = 6-phospho-D-gluconate + ADP + H(+)
- GntF, Gluconate kinase (COG1070; EC 2.7.1.12): S70_RS09745 (WP_014657112.1, 513 aa), S70_RS13070 (WP_008913922.1, 489 aa), S70_RS17220 (WP_004918297.1, 503 aa)
  D-gluconate + ATP = 6-phospho-D-gluconate + ADP + H(+)
- Gad, Gluconate dehydratase (COG4948; EC 4.2.1.39): S70_RS13300 (WP_004925816.1, 386 aa)
  D-gluconate = 2-dehydro-3-deoxy-D-gluconate + H2O
Not found in this genome: Gnl (COG3386), CutA (COG1529), CutB (COG1319), CutC (COG2080), GckA (COG2379), GarK (COG1929)
